activating transcription factor 1 (Cyclic AMP-dependent transcription factor ATF-1, ATF1, UniProt Q08DA8)

Organism: Bos taurus

Function
This protein binds the cAMP response element (CRE) (consensus: 5'-GTGACGT[AC][AG]-3'), a sequence present in many viral and cellular promoters. Mediates PKA-induced stimulation of CRE-reporter genes. Represses the expression of FTH1 and other antioxidant detoxification genes. Triggers cell proliferation and transformation (By similarity).

Regulation
Mitogen-activated protein kinase 14 activates (+) activating transcription factor 1